# Carbohydrate metabolism > sucrose metabolism > degradation > invertase activities > acid beta-fructofuranosidase (CWIN)

Organism: Physcomitrium patens
Source: MapMan bin assignment (PLAZA 5.0)

Genes assigned to this bin (2):
- LOC112279070 (beta-fructofuranosidase, cell wall isozyme)
- LOC112292097 (acid beta-fructofuranosidase)

Identifier: 3.1.4.1.1
Parent bin: Carbohydrate metabolism > sucrose metabolism > degradation > invertase activities
